Methylamine degradation in Burkholderia seminalis

Class: One-carbon metabolism. Proteins placed by automatic annotation (unreviewed entries).

Other members. Genes: DT99_027240 (A0A8A8D8Z9), mauD (DT99_027235, A0A8A8D902)
